Siroheme biosynthesis in Hafnia paralvei

Class: Porphyrin-containing compound metabolism. Proteins placed by automatic annotation (unreviewed entries).

Sub-pathway: precorrin-2 from uroporphyrinogen III
Step 1 of 1: uroporphyrinogen-III C-methyltransferase (EC 2.1.1.107); sirohydrochlorin ferrochelatase (EC 4.99.1.4); precorrin-2 dehydrogenase (EC 1.3.1.76). Genes: cobA (CJD50_11435, A0A2A2MC37)
  uroporphyrinogen III + 2 S-adenosyl-L-methionine = precorrin-2 + 2 S-adenosyl-L-homocysteine + H(+) [RHEA:32459]
  siroheme + 2 H(+) = sirohydrochlorin + Fe(2+) [RHEA:24360]
  precorrin-2 + NAD(+) = sirohydrochlorin + NADH + 2 H(+) [RHEA:15613]

Not placed at a step:
Other members. Genes: cobA (CJD50_04350, A0A2A2MID5)
